N(7)-methylguanine-tRNA biosynthesis in Pseudoalteromonas caenipelagi

Class: tRNA modification. Proteins placed by automatic annotation (unreviewed entries).

Member: tRNA (guanine(46)-N(7))-methyltransferase (EC 2.1.1.33). Genes: trmB (HG263_13335, A0A849VG74)
  guanosine(46) in tRNA + S-adenosyl-L-methionine = N(7)-methylguanosine(46) in tRNA + S-adenosyl-L-homocysteine [RHEA:42708]
